One subsystem of Pnalgiovense (Penicillium-GEMs), a genome-scale metabolic model of Penicillium nalgiovense: 3 reactions and 3 genes.
The model file names no subsystems; reactions are grouped by the subsystem or pathway that their identifiers have in BiGG, VMH, KEGG or MetaCyc, so a group may be only a fragment of its pathway.

- uracil + NADPH + H+ => 5,6-dihydrouracil + NADP+ in the CCO-CYTOSOL. no name ENZRXN-17440, no gene assigned.
- 5,6-dihydrouracil + H2O => 3-ureidopropanoate + H+ in the CCO-CYTOSOL. no name ENZRXN-9648, encoded by PENSP3T00000004800 or PENSP3T00000009391.
- H2O + 3-ureidopropanoate + 2 H+ => beta-alanine + ammonium + CO2 in the CCO-CYTOSOL. no name ENZRXN-9742, encoded by PENSP3T00000002883.

Genes: PENSP3T00000002883, PENSP3T00000004800, PENSP3T00000009391

Subsystem: uracil degradation I (reductive)